L-proline biosynthesis in Sphingomonas psychrotolerans

Class: Amino-acid biosynthesis. Proteins placed by automatic annotation (unreviewed entries).

Sub-pathway: L-glutamate 5-semialdehyde from L-glutamate
Step 1 of 2: glutamate 5-kinase (EC 2.7.2.11). Genes: proB (CVN68_07790, A0A2K8MDB5)
  L-glutamate + ATP = L-glutamyl 5-phosphate + ADP [RHEA:14877]
Step 2 of 2: glutamate-5-semialdehyde dehydrogenase (EC 1.2.1.41). Genes: proA (CVN68_12975, A0A2K8MJN1)
  L-glutamate 5-semialdehyde + phosphate + NADP(+) = L-glutamyl 5-phosphate + NADPH + H(+) [RHEA:19541]

Sub-pathway: L-proline from L-glutamate 5-semialdehyde
Step 1 of 1: pyrroline-5-carboxylate reductase (EC 1.5.1.2). Genes: proC (CVN68_20310, A0A2K8MLP0)
  L-proline + NADP(+) = (S)-1-pyrroline-5-carboxylate + NADPH + 2 H(+) [RHEA:14109]
  L-proline + NAD(+) = (S)-1-pyrroline-5-carboxylate + NADH + 2 H(+) [RHEA:14105]
